Histidine metabolism in Collinsella aerofaciens ERR1204034
Subsystem of AGORA2 Collinsella aerofaciens ERR1204034, a genome-scale metabolic model of Collinsella aerofaciens ERR1204034, version 2.01. It holds 11 reactions and 12 genes.

- ATP + 5-Phospho-alpha-D-ribose 1-diphosphate → Diphosphate + 1-(5-Phosphoribosyl)-ATP in the cytosol. ATP phosphoribosyltransferase (EC 2.4.2.17), encoded by ERR1204034.contigs.RAST.CDS.259 or (ERR1204034.contigs.RAST.CDS.259 and unknown gene). MetaNetX MNXR68424.
- H2O + 1-(5-Phosphoribosyl)-ATP → H+ + Diphosphate + 1-(5-Phosphoribosyl)-AMP in the cytosol. phosphoribosyl-ATP pyrophosphatase (EC 3.6.1.31), encoded by ERR1204034.contigs.RAST.CDS.251 and ERR1204034.contigs.RAST.CDS.252. MetaNetX MNXR4426.
- H2O + 1-(5-Phosphoribosyl)-AMP → 1-(5-Phosphoribosyl)-5-[(5-phosphoribosylamino)methylideneamino]imidazole-4-carboxamide in the cytosol. phosphoribosyl-AMP cyclohydrolase (EC 3.5.4.19), encoded by ERR1204034.contigs.RAST.CDS.252 and ERR1204034.contigs.RAST.CDS.251. MetaNetX MNXR4424.
- 1-(5-Phosphoribosyl)-5-[(5-phosphoribosylamino)methylideneamino]imidazole-4-carboxamide ⇌ 5-[(5-phospho-1-deoxyribulos-1-ylamino)methylideneamino]-1-(5-phosphoribosyl)imidazole-4-carboxamide in the cytosol. 1-(5-phosphoribosyl)-5-[(5-phosphoribosylamino)methylideneamino)imidazole-4-carboxamide isomerase (EC 5.3.1.16), encoded by ERR1204034.contigs.RAST.CDS.254. MetaNetX MNXR4439.
- L-glutamine + 5-[(5-phospho-1-deoxyribulos-1-ylamino)methylideneamino]-1-(5-phosphoribosyl)imidazole-4-carboxamide → 5-Amino-1-(5-Phospho-D-ribosyl)imidazole-4-carboxamide + D-erythro-1-(Imidazol-4-yl)glycerol 3-phosphate + L-glutamate + H+ in the cytosol. Imidazole-glycerol-3-phosphate synthase (EC 2.4.2.-), encoded by ERR1204034.contigs.RAST.CDS.255 and ERR1204034.contigs.RAST.CDS.253. MetaNetX MNXR31741.
- D-erythro-1-(Imidazol-4-yl)glycerol 3-phosphate → H2O + 3-(Imidazol-4-yl)-2-oxopropyl phosphate in the cytosol. imidazoleglycerol-phosphate dehydratase (EC 4.2.1.19), encoded by ERR1204034.contigs.RAST.CDS.256. MetaNetX MNXR3090.
- 2-Oxoglutarate + L-Histidinol phosphate ⇌ L-glutamate + 3-(Imidazol-4-yl)-2-oxopropyl phosphate in the cytosol. Histidinol-phosphate aminotransferase (EC 2.6.1.9), encoded by unknown gene and ERR1204034.contigs.RAST.CDS.257. MetaNetX MNXR31722.
- H2O + L-Histidinol phosphate → L-Histidinol + phosphate in the cytosol. histidinol-phosphatase (EC 3.1.3.15), encoded by ERR1204034.contigs.RAST.CDS.250. MetaNetX MNXR2969.
- L-Histidinol + NAD+ ⇌ H+ + L-Histidinal + NADH in the cytosol. L-histidinol:NAD+ oxidoreductase, encoded by ERR1204034.contigs.RAST.CDS.258. MetaNetX MNXR58251.
- H2O + L-Histidinal + NAD+ → 2 H+ + L-histidine + NADH in the cytosol. L-histidinal:NAD+ oxidoreductase, encoded by ERR1204034.contigs.RAST.CDS.258. MetaNetX MNXR59227.
- H2O + imidazole-4-acetaldehyde + NAD+ → 2 H+ + imidazol-4-ylacetate + NADH in the cytosol. Imidazole Acetaldeyde Dehydrogenase (EC 1.2.1.3), encoded by ERR1204034.contigs.RAST.CDS.37 or ERR1204034.contigs.RAST.CDS.296. Rhea 31062; KEGG R04065; MetaNetX MNXR95745.